Folate biosynthesis - Pelodiscus sinensis (Chinese soft-shelled turtle)
KEGG pathway pss00790
Organism: Pelodiscus sinensis (Chinese soft-shelled turtle) (Eukaryotes > Animals > Reptiles > Testudines)
The steps and any description are KEGG's general ones. This genome's genes are matched to them by orthology.
Class: Metabolism > Metabolism of cofactors and vitamins

## Tetrahydrobiopterin biosynthesis, GTP => BH4 (module M00842, complete in this genome)
Step 1: GTP => Formamidopyrimidine nucleoside triphosphate. GTP + H2O <=> Formamidopyrimidine nucleoside triphosphate (R00428, EC 3.5.4.16). Catalysed by GTP cyclohydrolase IA: GCH1 (102453586), 102458456.
Step 2: Formamidopyrimidine nucleoside triphosphate => 2,5-Diaminopyrimidine nucleoside triphosphate. Formamidopyrimidine nucleoside triphosphate + H2O <=> 2,5-Diaminopyrimidine nucleoside triphosphate + Formate (R05046, EC 3.5.4.16). Catalysed by GTP cyclohydrolase IA: GCH1, 102458456.
Step 3: 2,5-Diaminopyrimidine nucleoside triphosphate <=> 2,5-Diamino-6-(5'-triphosphoryl-3',4'-trihydroxy-2'-oxopentyl)-amino-4-oxopyrimidine (R05048, EC 3.5.4.16). Catalysed by GTP cyclohydrolase IA: GCH1, 102458456.
Step 4: 2,5-Diamino-6-(5'-triphosphoryl-3',4'-trihydroxy-2'-oxopentyl)-amino-4-oxopyrimidine => 7,8-Dihydroneopterin 3'-triphosphate. 7,8-Dihydroneopterin 3'-triphosphate + H2O <=> 2,5-Diamino-6-(5'-triphosphoryl-3',4'-trihydroxy-2'-oxopentyl)-amino-4-oxopyrimidine (R04639, EC 3.5.4.16). Catalysed by GTP cyclohydrolase IA: GCH1, 102458456.
Step 5: 7,8-Dihydroneopterin 3'-triphosphate => 6-Pyruvoyltetrahydropterin. 7,8-Dihydroneopterin 3'-triphosphate <=> 6-Pyruvoyltetrahydropterin + Triphosphate (R04286, EC 4.2.3.12). Catalysed by 6-pyruvoyltetrahydropterin/6-carboxytetrahydropterin synthase: 102443610, 102453541, 102453775.
Step 6: 6-Pyruvoyltetrahydropterin => Tetrahydrobiopterin. Tetrahydrobiopterin + 2 NADP+ <=> 6-Pyruvoyltetrahydropterin + 2 NADPH + 2 H+ (R08208, EC 1.1.1.153). Catalysed by sepiapterin reductase: SPR (102450421).

## Molybdenum cofactor biosynthesis, GTP => molybdenum cofactor (module M00880, complete in this genome)
Step 1: GTP => (8S)-3',8-Cyclo-7,8-dihydroguanosine 5'-triphosphate. GTP + S-Adenosyl-L-methionine + Reduced acceptor <=> (8S)-3',8-Cyclo-7,8-dihydroguanosine 5'-triphosphate + 5'-Deoxyadenosine + L-Methionine + Acceptor (R09394, EC 4.1.99.22). Catalysed by GTP 3',8-cyclase / cyclic pyranopterin monophosphate synthase: MOCS1 (102458922).
Step 2: (8S)-3',8-Cyclo-7,8-dihydroguanosine 5'-triphosphate => Precursor Z. (8S)-3',8-Cyclo-7,8-dihydroguanosine 5'-triphosphate + H2O <=> Precursor Z + Diphosphate (R11372, EC 4.6.1.17). Catalysed by GTP 3',8-cyclase / cyclic pyranopterin monophosphate synthase: MOCS1.
Step 3: Precursor Z => Molybdopterin. Precursor Z + 2 Thiocarboxy-[sulfur-carrier protein] <=> Molybdopterin + 2 Sulfur-carrier protein (R09395, EC 2.8.1.12). Catalysed by molybdopterin synthase catalytic subunit: 102453389.
Step 4: Molybdopterin => Adenylated molybdopterin. ATP + Molybdopterin <=> Diphosphate + Adenylated molybdopterin (R09726, EC 2.7.7.75). Catalysed by gephyrin: GPHN (102448448).
Step 5: Adenylated molybdopterin => Molybdoenzyme molybdenum cofactor. Adenylated molybdopterin + Molybdate <=> Molybdoenzyme molybdenum cofactor + AMP + H2O (R09735, EC 2.10.1.1). Catalysed by gephyrin: GPHN.

## Tetrahydrofolate biosynthesis, GTP => THF (module M00126, partly present)
Step 1: GTP => Formamidopyrimidine nucleoside triphosphate. Reaction R00428 (GCH1, 102458456), as in step 1 of module M00842.
Step 2: Formamidopyrimidine nucleoside triphosphate => 2,5-Diaminopyrimidine nucleoside triphosphate. Reaction R05046 (GCH1, 102458456), as in step 2 of module M00842.
Step 3: 2,5-Diaminopyrimidine nucleoside triphosphate => 2,5-Diamino-6-(5'-triphosphoryl-3',4'-trihydroxy-2'-oxopentyl)-amino-4-oxopyrimidine. Reaction R05048 (GCH1, 102458456), as in step 3 of module M00842.
Step 4: 2,5-Diamino-6-(5'-triphosphoryl-3',4'-trihydroxy-2'-oxopentyl)-amino-4-oxopyrimidine => 7,8-Dihydroneopterin 3'-triphosphate. Reaction R04639 (GCH1, 102458456), as in step 4 of module M00842.
Step 5: 7,8-Dihydroneopterin 3'-triphosphate => Dihydroneopterin phosphate. Reaction R04638. No gene is listed for this step.
Step 6: Dihydroneopterin phosphate => 7,8-Dihydroneopterin. Reaction R04621. No gene is listed for this step.
  Alternative to steps 5-6: 7,8-Dihydroneopterin 3'-triphosphate => 7,8-Dihydroneopterin. 7,8-Dihydroneopterin 3'-triphosphate + 3 H2O <=> 7,8-Dihydroneopterin + 3 Orthophosphate (R04620, EC 3.1.3.1). Catalysed by alkaline phosphatase: ALPI (102450314), ALPL (102457585).
Step 7: 7,8-Dihydroneopterin => 6-(Hydroxymethyl)-7,8-dihydropterin. Reaction R03504. No gene is listed for this step.
Step 8: 6-(Hydroxymethyl)-7,8-dihydropterin => 6-Hydroxymethyl-7,8-dihydropterin diphosphate. Reaction R03503. No gene is listed for this step.
Step 9: From the product of step 7: 6-(Hydroxymethyl)-7,8-dihydropterin => Dihydropteroate. Reaction R03066. No gene is listed for this step.
Step 10: From the product of step 8: 6-Hydroxymethyl-7,8-dihydropterin diphosphate => Dihydropteroate. Reaction R03067. No gene is listed for this step.
Step 11: Dihydropteroate => Dihydrofolate. ATP + Dihydropteroate + L-Glutamate <=> ADP + Orthophosphate + Dihydrofolate (R02237, EC 6.3.2.17). Catalysed by folylpolyglutamate synthase: FPGS (102457261).
Step 12: Dihydrofolate <=> Tetrahydrofolate. Tetrahydrofolate + NAD+ <=> Dihydrofolate + NADH + H+ (R00936, EC 1.5.1.3). Catalysed by dihydrofolate reductase: DHFR (102450784). Alternatively: Tetrahydrofolate + NADP+ <=> Dihydrofolate + NADPH + H+ (R00939, EC 1.5.1.3). Catalysed by dihydrofolate reductase: DHFR.

## Further reactions
  7,8-Dihydroneopterin 3'-triphosphate => 6-Carboxy-5,6,7,8-tetrahydropterin. 7,8-Dihydroneopterin 3'-triphosphate + H2O <=> 6-Carboxy-5,6,7,8-tetrahydropterin + Acetaldehyde + Triphosphate (R09959, EC 4.1.2.50). Catalysed by 6-pyruvoyltetrahydropterin/6-carboxytetrahydropterin synthase: 102443610, 102453541, 102453775.
  Dihydrofolate <=> Folate. Dihydrofolate + NAD+ <=> Folate + NADH + H+ (R02235, EC 1.5.1.3). Catalysed by dihydrofolate reductase: DHFR.
  Folate => Tetrahydrofolate. Tetrahydrofolate + 2 NAD+ <=> Folate + 2 NADH + 2 H+ (R00937, EC 1.5.1.3). Catalysed by dihydrofolate reductase: DHFR.
  Tetrahydrofolate <=> THF-L-glutamate. ATP + Tetrahydrofolate + L-Glutamate <=> ADP + Orthophosphate + THF-L-glutamate (R00942, EC 6.3.2.17). Catalysed by folylpolyglutamate synthase: FPGS.
  Folate => Tetrahydrofolate. Tetrahydrofolate + 2 NADP+ <=> Folate + 2 NADPH + 2 H+ (R00940, EC 1.5.1.3). Catalysed by dihydrofolate reductase: DHFR.
  Dihydrofolate <=> Folate. Dihydrofolate + NADP+ <=> Folate + NADPH + H+ (R02236, EC 1.5.1.3). Catalysed by dihydrofolate reductase: DHFR.
  6-Pyruvoyltetrahydropterin => 6-Lactoyl-5,6,7,8-tetrahydropterin. 6-Lactoyl-5,6,7,8-tetrahydropterin + NADP+ <=> 6-Pyruvoyltetrahydropterin + NADPH + H+ (R04285, EC 1.1.1.184, 1.1.1.21). Catalysed by aldehyde reductase: 102447223, 102448447; carbonyl reductase 1: 102454231.
  6-Lactoyl-5,6,7,8-tetrahydropterin => Tetrahydrobiopterin. Tetrahydrobiopterin + NADP+ <=> 6-Lactoyl-5,6,7,8-tetrahydropterin + NADPH + H+ (R01813, EC 1.1.1.153). Catalysed by sepiapterin reductase: SPR.
  Tetrahydrobiopterin => 4a-Hydroxytetrahydrobiopterin. L-Phenylalanine + Tetrahydrobiopterin + Oxygen <=> L-Tyrosine + 4a-Hydroxytetrahydrobiopterin (R07211, EC 1.14.16.1). Catalysed by phenylalanine-4-hydroxylase: PAH (102454689).
  4a-Hydroxytetrahydrobiopterin => Dihydrobiopterin. 4a-Hydroxytetrahydrobiopterin <=> Dihydrobiopterin + H2O (R04734, EC 4.2.1.96). Catalysed by 4a-hydroxytetrahydrobiopterin dehydratase: PCBD1 (102456671), PCBD2 (102462975).
  Dihydrobiopterin <=> Tetrahydrobiopterin. Dihydrobiopterin + NADH + H+ <=> Tetrahydrobiopterin + NAD+ (R01793, EC 1.5.1.34). Catalysed by dihydropteridine reductase: QDPR (102449347).
  Tetrahydrobiopterin => 4a-Hydroxytetrahydrobiopterin. L-Tyrosine + Tetrahydrobiopterin + Oxygen <=> 3,4-Dihydroxy-L-phenylalanine + 4a-Hydroxytetrahydrobiopterin (R07212, EC 1.14.16.2). Catalysed by tyrosine 3-monooxygenase: TH (102444955), 102446096.
  Tetrahydrobiopterin => 4a-Hydroxytetrahydrobiopterin. L-Tryptophan + Tetrahydrobiopterin + Oxygen <=> 5-Hydroxy-L-tryptophan + 4a-Hydroxytetrahydrobiopterin (R07213, EC 1.14.16.4). Catalysed by tryptophan 5-monooxygenase: TPH2 (102445658), TPH1 (102460535).
  Dihydrobiopterin <=> Tetrahydrobiopterin. Dihydrobiopterin + NADPH + H+ <=> Tetrahydrobiopterin + NADP+ (R01794, EC 1.5.1.34). Catalysed by dihydropteridine reductase: QDPR.
  7,8-Dihydrobiopterin => Tetrahydrobiopterin. Tetrahydrobiopterin + NADP+ <=> 7,8-Dihydrobiopterin + NADPH + H+ (R11765, EC 1.5.1.3). Catalysed by dihydrofolate reductase: DHFR.
  Sepiapterin => 7,8-Dihydrobiopterin. 7,8-Dihydrobiopterin + NADP+ <=> Sepiapterin + NADPH + H+ (R02975, EC 1.1.1.153, 1.1.1.184). Catalysed by sepiapterin reductase: SPR; carbonyl reductase 1: 102454231.
  6-Pyruvoyltetrahydropterin => 6-(1'-Hydroxy-2'-oxopropyl)-tetrahydropterin. 6-(1'-Hydroxy-2'-oxopropyl)-tetrahydropterin + NADP+ <=> 6-Pyruvoyltetrahydropterin + NADPH + H+ (R11763, EC 1.1.1.153, 1.1.1.213). Catalysed by sepiapterin reductase: SPR; aldo-keto reductase family 1 member C3: 102446010, 102446253, 102446483.
  6-(1'-Hydroxy-2'-oxopropyl)-tetrahydropterin => Tetrahydrobiopterin. Tetrahydrobiopterin + NADP+ <=> 6-(1'-Hydroxy-2'-oxopropyl)-tetrahydropterin + NADPH + H+ (R11764, EC 1.1.1.21). Catalysed by aldehyde reductase: 102447223, 102448447.
  Molybdoenzyme molybdenum cofactor => Thio-molybdenum cofactor. Molybdoenzyme molybdenum cofactor + L-Cysteine + Reduced acceptor + H+ <=> Thio-molybdenum cofactor + L-Alanine + H2O + Acceptor (R11583, EC 2.8.1.9). Catalysed by molybdenum cofactor sulfurtransferase: MOCOS (102456094).
  THF-polyglutamate <=> THF-polyglutamate. ATP + THF-polyglutamate(n) + L-Glutamate <=> ADP + Orthophosphate + THF-polyglutamate(n+1) (R04241, EC 6.3.2.17). Catalysed by folylpolyglutamate synthase: FPGS.
  THF-polyglutamate => Tetrahydrofolate. THF-polyglutamate + (n-1) H2O <=> Tetrahydrofolate + (n-1) L-Glutamate (R04242, EC 3.4.19.9). Catalysed by gamma-glutamyl hydrolase: GGH (102460960).

## Modules complete in this genome
  Tetrahydrobiopterin biosynthesis, GTP => BH4 (M00842)
  Molybdenum cofactor biosynthesis, GTP => molybdenum cofactor (M00880)
